C5-Branched dibasic acid metabolism - Mannheimia granulomatis
KEGG pathway mgra00660
Organism: Mannheimia granulomatis (Prokaryotes > Bacteria > other Gammaproteobacteria > Mannheimia)
Derived from the reference map by orthology, which does not show that the pathway is active here.
Only part of this genome's gene assignments is listed here.
Class: Metabolism > Carbohydrate metabolism

Reactions:
* D-erythro-3-Methylmalate <=> 2-Oxobutanoate. 2-Oxobutanoate + CO2 + NADH + H+ <=> D-erythro-3-Methylmalate + NAD+ (R00994, EC 1.1.1.85). Catalysed by 3-isopropylmalate dehydrogenase: A4G16_03475.
* Pyruvate => (S)-2-Acetolactate. (S)-2-Acetolactate + CO2 <=> 2 Pyruvate (R00226, EC 2.2.1.6). Catalysed by acetolactate synthase I/II/III large subunit: A4G16_00225, A4G16_04345; acetolactate synthase I/III small subunit: A4G16_04340; acetolactate synthase II small subunit: A4G16_00220.
* Itaconate <=> Itaconyl-CoA. ATP + Itaconate + CoA <=> ADP + Orthophosphate + Itaconyl-CoA (R02404, EC 6.2.1.5). Catalysed by succinyl-CoA synthetase alpha subunit: A4G16_04860; succinyl-CoA synthetase beta subunit: A4G16_04855.
